Lipoprotein biosynthesis (signal peptide cleavage) in Kurthia sibirica

Class: Protein modification. Proteins placed by automatic annotation (unreviewed entries).

Other members. Genes: lspA (DEX24_00580, A0A2U3AQM1)
